Regulon: TRIUR3_25447 targets
Species: Triticum urartu
Database: PlantRegMap
Method: promoter scan with the factor's binding motif, no further support

Genes with the motif in their promoter (340):
TRIUR3_25492, TRIUR3_30509, TRIUR3_06168, TRIUR3_32776, TRIUR3_01198, TRIUR3_19949, TRIUR3_17187, TRIUR3_02884, TRIUR3_24968, TRIUR3_13500, TRIUR3_26616, TRIUR3_03058, TRIUR3_11559, TRIUR3_10642, TRIUR3_01827, TRIUR3_09690, TRIUR3_27740, TRIUR3_33167, TRIUR3_21296, TRIUR3_34730, TRIUR3_32376, EPlTURG00000010010, TRIUR3_02635, TRIUR3_30706, TRIUR3_04386,
TRIUR3_04604, TRIUR3_16901, TRIUR3_31379, TRIUR3_11231, TRIUR3_04792, TRIUR3_15765, TRIUR3_19751, TRIUR3_31012, TRIUR3_05201, TRIUR3_27560, TRIUR3_23291, TRIUR3_32563, TRIUR3_08976, TRIUR3_21077, TRIUR3_28830, TRIUR3_14286, TRIUR3_18269, TRIUR3_19597, TRIUR3_28894, TRIUR3_28316, TRIUR3_02700, TRIUR3_13967, TRIUR3_28574, TRIUR3_25509, TRIUR3_12264,
TRIUR3_11459, TRIUR3_33358, TRIUR3_25051, TRIUR3_33901, TRIUR3_18282, TRIUR3_17692, TRIUR3_22678, TRIUR3_26528, TRIUR3_00264, TRIUR3_21137, TRIUR3_02856, TRIUR3_10140, TRIUR3_21193, TRIUR3_18225, TRIUR3_26651, TRIUR3_12345, TRIUR3_33372, TRIUR3_33817, TRIUR3_29195, EPlTURG00000001134, TRIUR3_03515, TRIUR3_21116, EPlTURG00000002222, TRIUR3_02857, EPlTURG00000000065,
TRIUR3_06850, TRIUR3_24151, TRIUR3_14778, TRIUR3_08155, TRIUR3_14598, TRIUR3_28947, TRIUR3_11160, TRIUR3_15059, TRIUR3_27058, TRIUR3_00507, EPlTURG00000010055, TRIUR3_05484, TRIUR3_14002, TRIUR3_11575, TRIUR3_03501, TRIUR3_04121, EPlTURG00000002476, TRIUR3_17203, TRIUR3_19467, TRIUR3_11790, TRIUR3_10823, TRIUR3_07474, TRIUR3_02958, TRIUR3_03610, TRIUR3_17872,
TRIUR3_28502, TRIUR3_20665, TRIUR3_00003, TRIUR3_06694, TRIUR3_23817, TRIUR3_00140, TRIUR3_21420, TRIUR3_28001, TRIUR3_26318, TRIUR3_20826, TRIUR3_06818, TRIUR3_33132, TRIUR3_20174, TRIUR3_30846, TRIUR3_11408, TRIUR3_05271, TRIUR3_13984, TRIUR3_33459, TRIUR3_09334, TRIUR3_22202, TRIUR3_31256, TRIUR3_07758, TRIUR3_06628, EPlTURG00000010003, TRIUR3_06175,
TRIUR3_10661, TRIUR3_04056, TRIUR3_13444, TRIUR3_21967, TRIUR3_09338, TRIUR3_08953, TRIUR3_24675, TRIUR3_26359, TRIUR3_09507, TRIUR3_06043, TRIUR3_20281, TRIUR3_17437, TRIUR3_26963, TRIUR3_19014, TRIUR3_02492, TRIUR3_35266, TRIUR3_05611, TRIUR3_12398, TRIUR3_17409, TRIUR3_21576, TRIUR3_05665, TRIUR3_11475, TRIUR3_23736, TRIUR3_03314, TRIUR3_08643,
TRIUR3_01429, TRIUR3_32374, TRIUR3_19638, TRIUR3_06887, TRIUR3_16903, TRIUR3_08631, TRIUR3_01005, TRIUR3_31945, TRIUR3_08370, TRIUR3_07051, TRIUR3_03290, TRIUR3_12056, TRIUR3_22399, TRIUR3_31048, TRIUR3_20719, TRIUR3_32066, EPlTURG00000000188, TRIUR3_30693, TRIUR3_03500, TRIUR3_11541, TRIUR3_21886, TRIUR3_10248, TRIUR3_04418, TRIUR3_25474, TRIUR3_11698,
TRIUR3_32786, EPlTURG00000001254, TRIUR3_23696, TRIUR3_02349, TRIUR3_03972, TRIUR3_34876, TRIUR3_10308, TRIUR3_04289, TRIUR3_16462, TRIUR3_04718, TRIUR3_01290, TRIUR3_27796, TRIUR3_19443, TRIUR3_24222, TRIUR3_34508, TRIUR3_14145, TRIUR3_30923, TRIUR3_16779, TRIUR3_14571, EPlTURG00000000466, TRIUR3_14799, TRIUR3_34588, TRIUR3_13194, TRIUR3_30400, TRIUR3_06250,
TRIUR3_32160, TRIUR3_35094, TRIUR3_24017, TRIUR3_11808, EPlTURG00000010031, TRIUR3_35081, TRIUR3_33771, TRIUR3_22272, TRIUR3_31210, TRIUR3_23709, TRIUR3_26847, TRIUR3_21910, TRIUR3_07825, TRIUR3_20219, TRIUR3_06111, TRIUR3_16902, TRIUR3_03733, TRIUR3_08013, TRIUR3_11255, TRIUR3_28330, TRIUR3_35254, TRIUR3_31315, TRIUR3_32729, TRIUR3_23080, TRIUR3_35179,
TRIUR3_17641, TRIUR3_15126, TRIUR3_30289, TRIUR3_04380, TRIUR3_19477, TRIUR3_10635, TRIUR3_13933, TRIUR3_09077, TRIUR3_25147, TRIUR3_24743, TRIUR3_34225, TRIUR3_31073, TRIUR3_14575, TRIUR3_22308, TRIUR3_18409, TRIUR3_25672, TRIUR3_15351, TRIUR3_02634, TRIUR3_35417, TRIUR3_30368, TRIUR3_02040, TRIUR3_12058, TRIUR3_31123, TRIUR3_14468, TRIUR3_13273,
TRIUR3_13568, TRIUR3_10093, TRIUR3_23328, TRIUR3_33607, TRIUR3_23011, TRIUR3_24083, TRIUR3_35471, TRIUR3_19715, TRIUR3_14895, TRIUR3_25599, TRIUR3_22554, TRIUR3_04665, TRIUR3_18305, TRIUR3_07060, EPlTURG00000002172, TRIUR3_17993, TRIUR3_25235, TRIUR3_21786, TRIUR3_23672, TRIUR3_21992, EPlTURG00000002612, TRIUR3_32056, TRIUR3_25487, EPlTURG00000000448, TRIUR3_07701,
TRIUR3_14519, TRIUR3_23288, TRIUR3_03448, TRIUR3_02234, TRIUR3_29674, TRIUR3_05815, TRIUR3_10749, TRIUR3_21416, EPlTURG00000002029, TRIUR3_23300, TRIUR3_30027, TRIUR3_31591, TRIUR3_27007, TRIUR3_24261, TRIUR3_10643, TRIUR3_23388, TRIUR3_11912, TRIUR3_06635, TRIUR3_10512, TRIUR3_31364, TRIUR3_22808, TRIUR3_29372, TRIUR3_14481, TRIUR3_28897, TRIUR3_34734,
TRIUR3_26799, TRIUR3_23722, TRIUR3_26603, TRIUR3_26767, TRIUR3_06579, TRIUR3_24354, TRIUR3_09020, TRIUR3_13691, TRIUR3_25079, TRIUR3_14862, TRIUR3_27286, TRIUR3_18780, TRIUR3_23222, TRIUR3_07080, TRIUR3_11655, TRIUR3_11442, TRIUR3_07667, TRIUR3_14632, TRIUR3_27106, TRIUR3_32050, TRIUR3_29614, TRIUR3_20870, TRIUR3_15917, TRIUR3_10829, TRIUR3_14715,
TRIUR3_16823, TRIUR3_25283, TRIUR3_14233, EPlTURG00000000736, TRIUR3_18160, TRIUR3_15877, TRIUR3_05913, TRIUR3_10527, TRIUR3_06073, TRIUR3_00120, TRIUR3_02071, TRIUR3_15047, TRIUR3_34050, TRIUR3_24897, EPlTURG00000010073
